One subsystem of Chlorella Ohadii GEM (fayazsoleymani/c_ohadii_GEM), a genome-scale metabolic model of Chlorella ohadii: 8 reactions and 10 genes.

reaction | equation | compartment | EC | gene rule | PMID
sedoheptulose-7-phosphate:D-glyceraldehyde-3-phosphate glycoaldehyde transferase;transketolase | D-SEDOHEPTULOSE-7-P + D-glyceraldehyde 3-phosphate → RIBOSE-5P + D-xylulose 5-phosphate | chloroplast | 2.2.1.1 | KAI7835555.1 | -
ribulose-phosphate 3-epimerase;ribulose phosphate 3-epimerase;pentose-5-phosphate 3-epimerase | D-xylulose 5-phosphate → D-ribulose 5-phosphate | chloroplast | 5.1.3.1 | KAI7843112.1 and KAI7845266.1 | -
phosphoribulokinase | D-ribulose 5-phosphate + ATP → D-ribulose-1,5-bisphosphate + H+ + ADP | chloroplast | 2.7.1.19 | KAI7837150.1 | -
ribulose bisphosphate carboxylase | D-ribulose-1,5-bisphosphate + H2O + CO2 → 2 H+ + 2 3-phospho-D-glycerate | chloroplast | 4.1.1.39 | KAI7837191.1 | -
ribose-5-phosphate isomerase A;ribose 5-phosphate isomerase | D-ribulose 5-phosphate → RIBOSE-5P | chloroplast | 5.3.1.6 | KAI7841747.1 | -
phosphoglycerate enolase;phosphopyruvate hydratase | phosphoenolpyruvate + H2O → 2-phospho-D-glycerate | cytoplasm | 4.2.1.11 | KAI7836164.1 | -
2,3-bisphosphoglycerate-independent phosphoglycerate mutase;2,3-bisphosphoglycerate-dependent phosphoglycerate mutase;cofactor-independent phosphoglycerate mutase | 2-phospho-D-glycerate → 3-phospho-D-glycerate | cytoplasm | 5.4.2.12 | KAI7842857.1 or KAI7837955.1 or KAI7845742.1 | -
D-fructose 6-phosphate:D-glyceraldehyde-3-phosphate glycolaldehydetransferase;transketolase | D-glyceraldehyde 3-phosphate + beta-D-fructofuranose 6-phosphate → D-xylulose 5-phosphate + D-erythrose 4-phosphate | chloroplast | 2.2.1.1 | KAI7835555.1 | -

Genes: KAI7835555.1, KAI7837150.1, KAI7842857.1, KAI7837955.1, KAI7845742.1, KAI7837191.1, KAI7843112.1, KAI7845266.1, KAI7836164.1, KAI7841747.1

Subsystem: Rubisco shunt